Glycine, serine and threonine metabolism - Evansella cellulosilytica
KEGG pathway bco00260
Organism: Evansella cellulosilytica (Prokaryotes > Bacteria > Bacilli > Evansella)
The steps and any description are KEGG's general ones. This genome's genes are matched to them by orthology.
Class: Metabolism > Amino acid metabolism

[Threonine biosynthesis, aspartate => homoserine => threonine (module M00018, complete in this genome)]
(1) L-Aspartate => 4-Phospho-L-aspartate. ATP + L-Aspartate <=> ADP + 4-Phospho-L-aspartate (R00480, EC 2.7.2.4). Catalysed by aspartate kinase: Bcell_2443, Bcell_3160, Bcell_0865.
(2) 4-Phospho-L-aspartate => L-Aspartate 4-semialdehyde. L-Aspartate 4-semialdehyde + Orthophosphate + NADP+ <=> 4-Phospho-L-aspartate + NADPH + H+ (R02291, EC 1.2.1.11). Catalysed by aspartate-semialdehyde dehydrogenase: Bcell_2444.
(3) L-Aspartate 4-semialdehyde <=> L-Homoserine. L-Homoserine + NAD+ <=> L-Aspartate 4-semialdehyde + NADH + H+ (R01773, EC 1.1.1.3). Catalysed by homoserine dehydrogenase: Bcell_4171, Bcell_3357, Bcell_3456. Alternatively: L-Homoserine + NADP+ <=> L-Aspartate 4-semialdehyde + NADPH + H+ (R01775, EC 1.1.1.3). Catalysed by homoserine dehydrogenase: Bcell_4171, Bcell_3357, Bcell_3456.
(4) L-Homoserine => O-Phospho-L-homoserine. ATP + L-Homoserine <=> ADP + O-Phospho-L-homoserine (R01771, EC 2.7.1.39). Catalysed by homoserine kinase: Bcell_4173.
(5) O-Phospho-L-homoserine => L-Threonine. O-Phospho-L-homoserine + H2O <=> L-Threonine + Orthophosphate (R01466, EC 4.2.3.1). Catalysed by threonine synthase: Bcell_4172.

[Ectoine biosynthesis, aspartate => ectoine (module M00033, complete in this genome)]
(1) L-Aspartate => 4-Phospho-L-aspartate. Reaction R00480 (Bcell_2443, Bcell_3160, Bcell_0865), as in step 1 of module M00018.
(2) 4-Phospho-L-aspartate => L-Aspartate 4-semialdehyde. Reaction R02291 (Bcell_2444), as in step 2 of module M00018.
(3) L-Aspartate 4-semialdehyde => L-2,4-Diaminobutanoate. L-Glutamate + L-Aspartate 4-semialdehyde <=> 2-Oxoglutarate + L-2,4-Diaminobutanoate (R06977, EC 2.6.1.76). Catalysed by diaminobutyrate-2-oxoglutarate transaminase: Bcell_1994.
(4) L-2,4-Diaminobutanoate => N(gamma)-Acetyldiaminobutyrate. L-2,4-Diaminobutanoate + Acetyl-CoA <=> N(gamma)-Acetyldiaminobutyrate + CoA (R06978, EC 2.3.1.178). Catalysed by L-2,4-diaminobutyric acid acetyltransferase: Bcell_1995.
(5) N(gamma)-Acetyldiaminobutyrate => Ectoine. N(gamma)-Acetyldiaminobutyrate <=> H2O + Ectoine (R06979, EC 4.2.1.108). Catalysed by L-ectoine synthase: Bcell_1993.

[Serine biosynthesis, glycerate-3P => serine (module M00020, complete in this genome)]
(1) 3-Phospho-D-glycerate <=> 3-Phosphonooxypyruvate. 3-Phospho-D-glycerate + NAD+ <=> 3-Phosphonooxypyruvate + NADH + H+ (R01513, EC 1.1.1.95). Catalysed by D-3-phosphoglycerate dehydrogenase / 2-oxoglutarate reductase: Bcell_2366.
(2) 3-Phosphonooxypyruvate <=> O-Phospho-L-serine. O-Phospho-L-serine + 2-Oxoglutarate <=> 3-Phosphonooxypyruvate + L-Glutamate (R04173, EC 2.6.1.52). Catalysed by phosphoserine aminotransferase: Bcell_1470.
(3) O-Phospho-L-serine => L-Serine. O-Phospho-L-serine + H2O <=> L-Serine + Orthophosphate (R00582, EC 3.1.3.3). Catalysed by phosphoserine phosphatase: Bcell_2243.

[Glycine cleavage system (module M00621, complete in this genome)]
(1) Glycine + Lipoylprotein <=> [Protein]-S8-aminomethyldihydrolipoyllysine + CO2 (R03425, EC 1.4.4.2). Catalysed by glycine cleavage system P protein (glycine dehydrogenase) subunit 1: Bcell_1687; glycine cleavage system P protein (glycine dehydrogenase) subunit 2: Bcell_1688.
(2) [Protein]-S8-aminomethyldihydrolipoyllysine + Tetrahydrofolate <=> Dihydrolipoylprotein + 5,10-Methylenetetrahydrofolate + Ammonia (R04125, EC 2.1.2.10). Catalysed by glycine cleavage system T protein (aminomethyltransferase): Bcell_1686.
(3) Dihydrolipoylprotein => Lipoylprotein. Dihydrolipoylprotein + NAD+ <=> Lipoylprotein + NADH + H+ (R03815, EC 1.8.1.4). Catalysed by dihydrolipoyl dehydrogenase: Bcell_3086, Bcell_1733, Bcell_2665.
(4) From the substrate of step 2: Glycine + Tetrahydrofolate => Ammonia + 5,10-Methylenetetrahydrofolate. Glycine + Tetrahydrofolate + NAD+ <=> 5,10-Methylenetetrahydrofolate + Ammonia + CO2 + NADH + H+ (R01221, EC 1.4.1.27). Catalysed by glycine cleavage system P protein (glycine dehydrogenase) subunit 1: Bcell_1687; glycine cleavage system P protein (glycine dehydrogenase) subunit 2: Bcell_1688; dihydrolipoyl dehydrogenase: Bcell_3086, Bcell_1733, Bcell_2665; glycine cleavage system T protein (aminomethyltransferase): Bcell_1686; glycine cleavage system H protein: Bcell_3445.

[Further reactions]
  Glycine <=> L-Serine. 5,10-Methylenetetrahydrofolate + Glycine + H2O <=> Tetrahydrofolate + L-Serine (R00945, EC 2.1.2.1). Catalysed by glycine hydroxymethyltransferase: Bcell_4082.
  L-Serine => Pyruvate. L-Serine <=> Pyruvate + Ammonia (R00220, EC 4.3.1.17, 4.3.1.19). Catalysed by L-serine dehydratase: Bcell_2540, Bcell_2541; threonine dehydratase: Bcell_2038.
  Ectoine => N(alpha)-Acetyl-L-2,4-diaminobutyrate. Ectoine + H2O <=> N(alpha)-Acetyl-L-2,4-diaminobutyrate (R09800, EC 3.5.4.44). Catalysed by ectoine hydrolase: Bcell_3360.
  5-Hydroxyectoine <=> (2S,3S)-2-Acetamido-3-hydroxy-4-aminobutyrate. 5-Hydroxyectoine + H2O <=> (2S,3S)-2-Acetamido-3-hydroxy-4-aminobutyrate (R13638, EC 3.5.4.44). Catalysed by ectoine hydrolase: Bcell_3360.
  L-Threonine <=> Glycine. L-Threonine <=> Glycine + Acetaldehyde (R00751, EC 4.1.2.48). Catalysed by threonine aldolase: Bcell_3316.
  Glycine <=> L-2-Amino-3-oxobutanoic acid. Acetyl-CoA + Glycine <=> CoA + L-2-Amino-3-oxobutanoic acid (R00371, EC 2.3.1.29). Catalysed by glycine C-acetyltransferase: Bcell_2422.
  Glycine <=> L-Allothreonine. L-Allothreonine <=> Glycine + Acetaldehyde (R06171, EC 4.1.2.48). Catalysed by threonine aldolase: Bcell_3316.
  L-Threonine => 2-Oxobutanoate. L-Threonine <=> 2-Oxobutanoate + Ammonia (R00996, EC 4.3.1.19). Catalysed by threonine dehydratase: Bcell_2038.
  L-Threonine => L-2-Amino-3-oxobutanoic acid. L-Threonine + NAD+ <=> L-2-Amino-3-oxobutanoic acid + NADH + H+ (R01465, EC 1.1.1.103). Catalysed by threonine 3-dehydrogenase: Bcell_2423.
  L-Serine => Phosphatidylserine. CDP-diacylglycerol + L-Serine <=> CMP + Phosphatidylserine (R01800, EC 2.7.8.8). Catalysed by CDP-diacylglycerol---serine O-phosphatidyltransferase: Bcell_0861, Bcell_1556.
  L-Serine => L-Tryptophan. L-Serine + Indoleglycerol phosphate <=> L-Tryptophan + D-Glyceraldehyde 3-phosphate + H2O (R02722, EC 4.2.1.20). Catalysed by tryptophan synthase alpha chain: Bcell_1880; tryptophan synthase beta chain: Bcell_0516, Bcell_1879.
  D-Glycerate <=> Hydroxypyruvate. D-Glycerate + NAD+ <=> Hydroxypyruvate + NADH + H+ (R01388, EC 1.1.1.81). Catalysed by glyoxylate/hydroxypyruvate/2-ketogluconate reductase: Bcell_2041.
  D-Glycerate <=> Hydroxypyruvate. D-Glycerate + NADP+ <=> Hydroxypyruvate + NADPH + H+ (R01392, EC 1.1.1.79, 1.1.1.81). Catalysed by glyoxylate/hydroxypyruvate/2-ketogluconate reductase: Bcell_2041.
  D-Glycerate => 2-Phospho-D-glycerate. D-Glycerate + ATP <=> 2-Phospho-D-glycerate + ADP (R08572, EC 2.7.1.165). Catalysed by glycerate 2-kinase: Bcell_1350.
  2-Phospho-D-glycerate <=> 3-Phospho-D-glycerate (R01518, EC 5.4.2.11, 5.4.2.12). Catalysed by 2,3-bisphosphoglycerate-dependent phosphoglycerate mutase: Bcell_0229; 2,3-bisphosphoglycerate-independent phosphoglycerate mutase: Bcell_3517.

[Modules complete in this genome]
  Serine biosynthesis, glycerate-3P => serine (M00020)
  Ectoine biosynthesis, aspartate => ectoine (M00033)
  Threonine biosynthesis, aspartate => homoserine => threonine (M00018)
  Glycine cleavage system (M00621)
